# Or5a21
Organism: Mus musculus (translated from human by orthology)
Evidence: text mining, prediction, high-throughput screens or automatic expansion of pathway diagrams; not curated as such by hand
Identifier: A0A140LHS9

Text-mined or predicted regulation:
Transcription factors without a cited paper, each regulates transcription of Or5a21: Cebpa, Ctcf, E2f1 [PAZAR, DoRothEA confidence D]